Glycine biosynthesis in Noviherbaspirillum cavernae

Class: Amino-acid biosynthesis. Proteins placed by automatic annotation (unreviewed entries).

Sub-pathway: glycine from L-serine
Step 1 of 1: glycine hydroxymethyltransferase (EC 2.1.2.1). Genes: glyA (D3870_11795, A0A418X2B9)
  (6R)-5,10-methylene-5,6,7,8-tetrahydrofolate + glycine + H2O = (6S)-5,6,7,8-tetrahydrofolate + L-serine [RHEA:15481]
